1-deoxy-D-xylulose 5-phosphate biosynthesis in Leptospirillum ferrodiazotrophum

Class: Metabolic intermediate biosynthesis. Proteins placed by automatic annotation (unreviewed entries).

Sub-pathway: 1-deoxy-D-xylulose 5-phosphate from D-glyceraldehyde 3-phosphate and pyruvate
Step 1 of 1: 1-deoxy-D-xylulose-5-phosphate synthase (EC 2.2.1.7). Genes: dxs (UBAL3_60500022, C6HUJ3)
  D-glyceraldehyde 3-phosphate + pyruvate + H(+) = 1-deoxy-D-xylulose 5-phosphate + CO2 [RHEA:12605]
